Target: A6JCV0
Organism: Rattus norvegicus (translated from human by orthology)
Evidence: text mining, prediction, high-throughput screens or automatic expansion of pathway diagrams; not curated as such by hand
Identifier: A6JCV0

Text-mined or predicted regulation:
- Nr1h2 (Oxysterols receptor LXR-beta) induces transcription of A6JCV0 [ExTRI; PMID 19155276]
- Transcription factors without a cited paper, each regulates transcription of A6JCV0: A0A8I5ZPH2, A6JMJ5, A6KCI3, A6KIC0, Lhx2, Pax6, Tgif2 [ReMap, DoRothEA confidence D]; A6K7B1, A6KID6, Cebpb, Ep300, Foxa1, Hnf4a, Hnf4g, Sp1 [ENCODE-distal]; Ets1, Gata2, Mitf [PAZAR, DoRothEA confidence D]; Nrf1 [JASPAR, ReMap, DoRothEA confidence C]